# Vesicle trafficking > ER export trafficking > Coat protein II (COPII) coatomer machinery

Organism: Aegilops tauschii
Source: MapMan bin assignment (PLAZA 5.0)

Vesicle trafficking > ER export trafficking > Coat protein II (COPII) coatomer machinery > coat protein complex (11):
AET4Gv20223900 AET1Gv20102000 AET4Gv20402600 AET5Gv20892800 AET3Gv20311800 AET2Gv21081000 AET2Gv20025000 AET4Gv20176000 AET2Gv20264800 AET5Gv20295000 AET5Gv20572400

Vesicle trafficking > ER export trafficking > Coat protein II (COPII) coatomer machinery > coat protein recruiting (8):
AET7Gv21141700 AET7Gv20023800 AET5Gv20243100 AET7Gv20831300 AET3Gv20465300 AET3Gv20396200 AET6Gv20044900 AET4Gv20397800

Identifier: 22.1.1
Parent bin: Vesicle trafficking > ER export trafficking
Child terms with annotated genes: Vesicle trafficking > ER export trafficking > Coat protein II (COPII) coatomer machinery > coat protein complex (11); Vesicle trafficking > ER export trafficking > Coat protein II (COPII) coatomer machinery > coat protein recruiting (8)
